L-serine biosynthesis in Bacteroides fragilis NCTC 9343

Class: Amino-acid biosynthesis. Proteins placed by automatic annotation (unreviewed entries).

Sub-pathway: L-serine from 3-phospho-D-glycerate
Step 3 of 3: phosphoserine phosphatase (EC 3.1.3.3). Genes: BF9343_2306 (Q5LCS6)
  O-phospho-L-serine + H2O = L-serine + phosphate [RHEA:21208]
  O-phospho-D-serine + H2O = D-serine + phosphate [RHEA:24873]
